# Os06g0549600
Organism: Oryza sativa Japonica Group

Receptors in cell-cell communication lists:
NIT4 (Bifunctional nitrilase/nitrile hydratase NIT4): listed by PlantPhoneDB; from orthologs
Os02g0635000: listed by PlantPhoneDB; from orthologs
Os07g0442900 (CASP-like protein 1D1): listed by PlantPhoneDB; from orthologs
PIN2 (Auxin efflux carrier component 2): listed by PlantPhoneDB; from orthologs
Q0DI56: listed by PlantPhoneDB; from orthologs
Q53JL7: listed by PlantPhoneDB; from orthologs
Q6AUA1: listed by PlantPhoneDB; from orthologs
SYP121 (Syntaxin-121): listed by PlantPhoneDB; from orthologs